# Coenzyme metabolism > chlorophyll metabolism > chlorophyll catabolism > chlorophyllase (CLH)

Organism: Quercus lobata
Source: MapMan bin assignment (PLAZA 5.0)

Genes assigned to this bin (3):
- CLH1 (chlorophyllase 1)
- QL05p038725
- QL06p001177

Identifier: 7.13.2.1
Parent bin: Coenzyme metabolism > chlorophyll metabolism > chlorophyll catabolism
